Clusters of the STRING functional association network
Organism: Batrachochytrium dendrobatidis JAM81

Biotin transport and metabolism: F4NUF3_BATDJ, F4NVE4_BATDJ, F4NXD2_BATDJ, F4PB09_BATDJ, F4PDK1_BATDJ
Glyoxylate metabolism and glycine degradation, and PDK/BCKDK protein kinase: F4NRR1_BATDJ, F4NVJ1_BATDJ, F4NVJ5_BATDJ, F4NVM6_BATDJ, F4NW53_BATDJ, F4NWT5_BATDJ, F4NWU8_BATDJ, F4NY10_BATDJ, F4NZE4_BATDJ, F4NZI8_BATDJ, F4P0A5_BATDJ, F4P1B7_BATDJ, F4P1C2_BATDJ, F4P309_BATDJ, F4P4X9_BATDJ, F4P5N0_BATDJ, F4P5Y5_BATDJ, F4P6R3_BATDJ, F4P741_BATDJ, F4P9K3_BATDJ, F4PAB9_BATDJ, F4PEJ7_BATDJ
Glyoxylate metabolism and glycine degradation, and succinyl-CoA metabolic process: F4NRR1_BATDJ, F4NVJ1_BATDJ, F4NVJ5_BATDJ, F4NVM6_BATDJ, F4NWT5_BATDJ, F4NY10_BATDJ, F4NZI8_BATDJ, F4P0A5_BATDJ, F4P1B7_BATDJ, F4P1C2_BATDJ, F4P309_BATDJ, F4P5N0_BATDJ, F4P741_BATDJ, F4P9K3_BATDJ, F4PEJ7_BATDJ
Thiamine pyrophosphate binding, and succinyl-CoA metabolic process: F4NRR1_BATDJ, F4NVJ1_BATDJ, F4NVM6_BATDJ, F4NZI8_BATDJ, F4P1B7_BATDJ, F4P9K3_BATDJ
Mitochondrial pyruvate dehydrogenase complex, and Pyridine nucleotide-disulphide oxidoreductase, class I: F4NWT5_BATDJ, F4NY10_BATDJ, F4P309_BATDJ, F4P5N0_BATDJ, F4P741_BATDJ
Glycolysis, and Pentose phosphate pathway: F4NTW6_BATDJ, F4NUT5_BATDJ, F4NVP7_BATDJ, F4NVW6_BATDJ, F4NW69_BATDJ, F4NWW5_BATDJ, F4NXN1_BATDJ, F4NXT6_BATDJ, F4NXZ6_BATDJ, F4NYT7_BATDJ, F4P088_BATDJ, F4P2Z5_BATDJ, F4P3D8_BATDJ, F4P3U6_BATDJ, F4P3X3_BATDJ, F4P400_BATDJ, F4P4C8_BATDJ, F4P4N2_BATDJ, F4P5U5_BATDJ, F4P635_BATDJ, F4P6L3_BATDJ, F4P6P6_BATDJ, F4P6Z8_BATDJ, F4P7E3_BATDJ, F4P7E5_BATDJ, F4P7V1_BATDJ, F4PAA2_BATDJ, F4PAN2_BATDJ, F4PBE4_BATDJ, F4PCF8_BATDJ, F4PE95_BATDJ, F4PER3_BATDJ, F4PF10_BATDJ, F4PF79_BATDJ, F4PFZ4_BATDJ, F4PFZ5_BATDJ, F4PG21_BATDJ
Glycolysis, and Pentose phosphate pathway: F4NUT5_BATDJ, F4NVP7_BATDJ, F4NVW6_BATDJ, F4NW69_BATDJ, F4NXN1_BATDJ, F4NXT6_BATDJ, F4NYT7_BATDJ, F4P088_BATDJ, F4P2Z5_BATDJ, F4P3D8_BATDJ, F4P3U6_BATDJ, F4P3X3_BATDJ, F4P400_BATDJ, F4P4C8_BATDJ, F4P5U5_BATDJ, F4P635_BATDJ, F4P6L3_BATDJ, F4P6P6_BATDJ, F4P6Z8_BATDJ, F4P7E3_BATDJ, F4P7E5_BATDJ, F4PAA2_BATDJ, F4PAN2_BATDJ, F4PBE4_BATDJ, F4PCF8_BATDJ, F4PE95_BATDJ, F4PER3_BATDJ, F4PFZ5_BATDJ
Set1C/COMPASS complex: F4NTK7_BATDJ, F4NU15_BATDJ, F4P1V1_BATDJ, F4P786_BATDJ, F4PE55_BATDJ
Glycolytic process, and Insulin effects increased synthesis of Xylulose-5-Phosphate: F4NVP7_BATDJ, F4NXN1_BATDJ, F4NXT6_BATDJ, F4NYT7_BATDJ, F4P088_BATDJ, F4P2Z5_BATDJ, F4P3D8_BATDJ, F4P3U6_BATDJ, F4P3X3_BATDJ, F4P4C8_BATDJ, F4P5U5_BATDJ, F4P6L3_BATDJ, F4P7E3_BATDJ, F4P7E5_BATDJ, F4PAN2_BATDJ, F4PCF8_BATDJ, F4PE95_BATDJ
Glycolytic process, and Insulin effects increased synthesis of Xylulose-5-Phosphate: F4NVP7_BATDJ, F4NXT6_BATDJ, F4NYT7_BATDJ, F4P088_BATDJ, F4P2Z5_BATDJ, F4P3D8_BATDJ, F4P3U6_BATDJ, F4P7E3_BATDJ, F4P7E5_BATDJ, F4PAN2_BATDJ, F4PCF8_BATDJ, F4PE95_BATDJ
Glycolytic process: F4NXT6_BATDJ, F4P088_BATDJ, F4P7E3_BATDJ, F4P7E5_BATDJ, F4PAN2_BATDJ, F4PCF8_BATDJ
Pentose-phosphate shunt, and Transketolase family: F4NUT5_BATDJ, F4P635_BATDJ, F4P6P6_BATDJ, F4P6Z8_BATDJ, F4PAA2_BATDJ, F4PBE4_BATDJ, F4PFZ5_BATDJ
Aldose 1-epimerase, and Glucuronoside metabolic process: F4NTW6_BATDJ, F4PF10_BATDJ, F4PF79_BATDJ, F4PFZ4_BATDJ, F4PG21_BATDJ
Lactate metabolic process, and Tyrosine catabolism: F4NTK3_BATDJ, F4NV92_BATDJ, F4NXV4_BATDJ, F4NZD3_BATDJ, F4P0R8_BATDJ, F4P403_BATDJ, F4P490_BATDJ, F4P7H7_BATDJ, F4P8Y5_BATDJ, F4P910_BATDJ, F4P9V4_BATDJ, F4PB90_BATDJ, F4PCZ0_BATDJ, F4PDJ8_BATDJ, F4PFC9_BATDJ, F4PFD0_BATDJ
Lactate dehydrogenase activity: F4P8Y5_BATDJ, F4P9V4_BATDJ, F4PB90_BATDJ, F4PDJ8_BATDJ, F4PFC9_BATDJ
Tyrosine catabolism, and Fumarylacetoacetase-like, C-terminal: F4NTK3_BATDJ, F4NV92_BATDJ, F4NZD3_BATDJ, F4P403_BATDJ, F4P7H7_BATDJ, F4PCZ0_BATDJ
Mixed, incl. Fatty acid biosynthesis, and Cytochrome P450 - arranged by substrate type: F4NRM8_BATDJ, F4NRQ6_BATDJ, F4NSQ9_BATDJ, F4NTA4_BATDJ, F4NTZ6_BATDJ, F4NUI8_BATDJ, F4NV26_BATDJ, F4NVB1_BATDJ, F4NW77_BATDJ, F4NXE1_BATDJ, F4NXE4_BATDJ, F4NY49_BATDJ, F4NYV8_BATDJ, F4NZB2_BATDJ, F4NZH6_BATDJ, F4NZQ8_BATDJ, F4P092_BATDJ, F4P280_BATDJ, F4P3Y6_BATDJ, F4P4T7_BATDJ, F4P4Y9_BATDJ, F4P5D7_BATDJ, F4P6D7_BATDJ, F4P6D8_BATDJ, F4PB00_BATDJ, F4PCR2_BATDJ, F4PD41_BATDJ, F4PDE1_BATDJ, F4PDE2_BATDJ, F4PES0_BATDJ, F4PEY9_BATDJ, F4PF77_BATDJ, F4PF98_BATDJ, F4PFG6_BATDJ, F4PFH6_BATDJ, F4PFI5_BATDJ, F4PFI8_BATDJ, F4PFU8_BATDJ
AMP-binding enzyme, C-terminal domain superfamily, and Cytochrome P450 - arranged by substrate type: F4NRM8_BATDJ, F4NV26_BATDJ, F4NW77_BATDJ, F4NXE1_BATDJ, F4NXE4_BATDJ, F4NYV8_BATDJ, F4NZH6_BATDJ, F4P092_BATDJ, F4P4Y9_BATDJ, F4P6D7_BATDJ, F4P6D8_BATDJ, F4PB00_BATDJ, F4PCR2_BATDJ, F4PD41_BATDJ, F4PDE1_BATDJ, F4PDE2_BATDJ, F4PES0_BATDJ, F4PF98_BATDJ
AMP-binding enzyme, C-terminal domain superfamily, and Cytochrome P450 - arranged by substrate type: F4NV26_BATDJ, F4NW77_BATDJ, F4NXE1_BATDJ, F4NXE4_BATDJ, F4NZH6_BATDJ, F4P092_BATDJ, F4P6D7_BATDJ, F4P6D8_BATDJ, F4PB00_BATDJ, F4PCR2_BATDJ, F4PD41_BATDJ, F4PDE2_BATDJ, F4PES0_BATDJ
AMP-binding enzyme, C-terminal domain superfamily, and Cytochrome P450: F4NV26_BATDJ, F4NZH6_BATDJ, F4P092_BATDJ, F4P6D8_BATDJ, F4PCR2_BATDJ, F4PD41_BATDJ, F4PDE2_BATDJ
Cytochrome P450 - arranged by substrate type, and Serine hydrolase FSH: F4NW77_BATDJ, F4NXE1_BATDJ, F4NXE4_BATDJ, F4P6D7_BATDJ, F4PB00_BATDJ, F4PES0_BATDJ
Fatty acid biosynthesis, and Short-chain dehydrogenase/reductase SDR: F4NRQ6_BATDJ, F4NSQ9_BATDJ, F4NTA4_BATDJ, F4NTZ6_BATDJ, F4NUI8_BATDJ, F4NVB1_BATDJ, F4NY49_BATDJ, F4NZB2_BATDJ, F4NZQ8_BATDJ, F4P280_BATDJ, F4P3Y6_BATDJ, F4P5D7_BATDJ, F4PEY9_BATDJ, F4PF77_BATDJ, F4PFH6_BATDJ, F4PFI5_BATDJ, F4PFI8_BATDJ, F4PFU8_BATDJ
Fatty acid synthase activity, and Short-chain dehydrogenase/reductase, conserved site: F4NTZ6_BATDJ, F4NVB1_BATDJ, F4NY49_BATDJ, F4P280_BATDJ, F4P5D7_BATDJ, F4PEY9_BATDJ, F4PF77_BATDJ, F4PFH6_BATDJ, F4PFI5_BATDJ, F4PFI8_BATDJ, F4PFU8_BATDJ
Fatty acid synthase activity: F4NTZ6_BATDJ, F4NY49_BATDJ, F4P5D7_BATDJ, F4PF77_BATDJ, F4PFU8_BATDJ
SET (Su(var)3-9, Enhancer-of-zeste, Trithorax) domain: F4NS25_BATDJ, F4NSD3_BATDJ, F4P5Y2_BATDJ, F4P7X5_BATDJ, F4PBZ0_BATDJ
Mixed, incl. RA biosynthesis pathway, and Alcohol dehydrogenase (NAD+) activity: F4NR93_BATDJ, F4NSI4_BATDJ, F4NSN9_BATDJ, F4NU18_BATDJ, F4NU75_BATDJ, F4NUJ3_BATDJ, F4NUX1_BATDJ, F4NVJ4_BATDJ, F4NXR1_BATDJ, F4NY65_BATDJ, F4NYR0_BATDJ, F4NZ71_BATDJ, F4P0I8_BATDJ, F4P1C4_BATDJ, F4P4J6_BATDJ, F4P508_BATDJ, F4P5E2_BATDJ, F4P611_BATDJ, F4P776_BATDJ, F4P7B9_BATDJ, F4P8Z6_BATDJ, F4PB30_BATDJ, F4PCI6_BATDJ, F4PFE5_BATDJ, F4PFN6_BATDJ, F4PFW9_BATDJ, F4PG22_BATDJ
Mixed, incl. Aldehyde dehydrogenase domain, and Alcohol dehydrogenase (NAD+) activity: F4NR93_BATDJ, F4NSN9_BATDJ, F4NUJ3_BATDJ, F4NXR1_BATDJ, F4P0I8_BATDJ, F4P1C4_BATDJ, F4P4J6_BATDJ, F4P7B9_BATDJ, F4PB30_BATDJ, F4PFN6_BATDJ, F4PG22_BATDJ
Alcohol dehydrogenase (NAD+) activity, and Aldehyde dehydrogenase, glutamic acid active site: F4NSN9_BATDJ, F4P0I8_BATDJ, F4P1C4_BATDJ, F4PB30_BATDJ, F4PG22_BATDJ
RA biosynthesis pathway, and Sterol O-acyltransferase activity: F4NSI4_BATDJ, F4NVJ4_BATDJ, F4NY65_BATDJ, F4NYR0_BATDJ, F4NZ71_BATDJ, F4P508_BATDJ, F4P611_BATDJ, F4P776_BATDJ, F4PCI6_BATDJ, F4PFE5_BATDJ
KR domain, and Sterol O-acyltransferase activity: F4NY65_BATDJ, F4NZ71_BATDJ, F4P508_BATDJ, F4P611_BATDJ, F4PCI6_BATDJ
Alpha/beta hydrolase fold-1, and Triglyceride catabolic process: F4NUQ8_BATDJ, F4NV55_BATDJ, F4PAK3_BATDJ, F4PAZ3_BATDJ, F4PBQ1_BATDJ, F4PF25_BATDJ
Fatty acid beta-oxidation, and Valine, leucine and isoleucine degradation: F4NRB7_BATDJ, F4NS36_BATDJ, F4NT43_BATDJ, F4NT45_BATDJ, F4NT58_BATDJ, F4NTC5_BATDJ, F4NUM1_BATDJ, F4NUX7_BATDJ, F4NV39_BATDJ, F4NV59_BATDJ, F4NVT3_BATDJ, F4NW38_BATDJ, F4NWJ2_BATDJ, F4NWW0_BATDJ, F4NXA4_BATDJ, F4NXY0_BATDJ, F4NXY2_BATDJ, F4NYH4_BATDJ, F4NZ50_BATDJ, F4NZC7_BATDJ, F4NZM5_BATDJ, F4NZY5_BATDJ, F4NZY6_BATDJ, F4NZY7_BATDJ, F4P0M5_BATDJ, F4P114_BATDJ, F4P1B4_BATDJ, F4P1F6_BATDJ, F4P1R4_BATDJ, F4P1X7_BATDJ, F4P1Y6_BATDJ, F4P3J4_BATDJ, F4P4K0_BATDJ, F4P5I7_BATDJ, F4P6E7_BATDJ, F4P6Z4_BATDJ, F4P8H3_BATDJ, F4P8K4_BATDJ, F4PAT7_BATDJ, F4PB08_BATDJ, F4PB35_BATDJ, F4PBY9_BATDJ, F4PBZ5_BATDJ, F4PCS4_BATDJ, F4PCX5_BATDJ, F4PD09_BATDJ, F4PEL8_BATDJ, F4PEP1_BATDJ, F4PEZ5_BATDJ, F4PFZ7_BATDJ
Fatty acid beta-oxidation, and Valine catabolic process: F4NRB7_BATDJ, F4NS36_BATDJ, F4NT58_BATDJ, F4NTC5_BATDJ, F4NUM1_BATDJ, F4NV39_BATDJ, F4NW38_BATDJ, F4NXY0_BATDJ, F4NYH4_BATDJ, F4NZ50_BATDJ, F4NZM5_BATDJ, F4NZY5_BATDJ, F4NZY6_BATDJ, F4NZY7_BATDJ, F4P0M5_BATDJ, F4P114_BATDJ, F4P1B4_BATDJ, F4P3J4_BATDJ, F4P6E7_BATDJ, F4P6Z4_BATDJ, F4PAT7_BATDJ, F4PB08_BATDJ, F4PBY9_BATDJ, F4PBZ5_BATDJ, F4PCS4_BATDJ, F4PCX5_BATDJ, F4PEZ5_BATDJ
Fatty acid beta-oxidation, and Valine catabolic process: F4NRB7_BATDJ, F4NS36_BATDJ, F4NT58_BATDJ, F4NV39_BATDJ, F4NW38_BATDJ, F4NXY0_BATDJ, F4NZ50_BATDJ, F4NZM5_BATDJ, F4NZY5_BATDJ, F4NZY6_BATDJ, F4NZY7_BATDJ, F4P0M5_BATDJ, F4P114_BATDJ, F4P1B4_BATDJ, F4P3J4_BATDJ, F4P6E7_BATDJ, F4P6Z4_BATDJ, F4PAT7_BATDJ, F4PB08_BATDJ, F4PBY9_BATDJ, F4PCS4_BATDJ, F4PEZ5_BATDJ
Fatty acid beta-oxidation, and acyl-CoA dehydrogenase activity: F4NS36_BATDJ, F4NV39_BATDJ, F4NW38_BATDJ, F4NXY0_BATDJ, F4NZ50_BATDJ, F4NZM5_BATDJ, F4NZY5_BATDJ, F4NZY6_BATDJ, F4P0M5_BATDJ, F4P114_BATDJ, F4P1B4_BATDJ, F4P3J4_BATDJ, F4P6E7_BATDJ, F4P6Z4_BATDJ, F4PB08_BATDJ, F4PBY9_BATDJ, F4PCS4_BATDJ
acyl-CoA dehydrogenase activity, and Beta oxidation of octanoyl-CoA to hexanoyl-CoA: F4NS36_BATDJ, F4NV39_BATDJ, F4NW38_BATDJ, F4NZ50_BATDJ, F4NZM5_BATDJ, F4NZY5_BATDJ, F4P114_BATDJ, F4P1B4_BATDJ, F4P3J4_BATDJ, F4P6E7_BATDJ, F4P6Z4_BATDJ, F4PB08_BATDJ
Beta oxidation of octanoyl-CoA to hexanoyl-CoA, and Negative regulation of mitochondrion organization: F4NV39_BATDJ, F4NZY5_BATDJ, F4P1B4_BATDJ, F4P3J4_BATDJ, F4P6Z4_BATDJ
Electron transfer flavoprotein domain, and NAD(P)-binding Rossmann-like domain: F4NTC5_BATDJ, F4NUM1_BATDJ, F4NYH4_BATDJ, F4PBZ5_BATDJ, F4PCX5_BATDJ
Mixed, incl. Protein import into peroxisome matrix, docking, and acetyl-CoA C-acyltransferase activity: F4NT43_BATDJ, F4NT45_BATDJ, F4NUX7_BATDJ, F4NV59_BATDJ, F4NVT3_BATDJ, F4NWW0_BATDJ, F4NXA4_BATDJ, F4NXY2_BATDJ, F4NZC7_BATDJ, F4P1F6_BATDJ, F4P1R4_BATDJ, F4P1X7_BATDJ, F4P1Y6_BATDJ, F4P4K0_BATDJ, F4P5I7_BATDJ, F4P8H3_BATDJ, F4P8K4_BATDJ, F4PB35_BATDJ, F4PD09_BATDJ, F4PEL8_BATDJ, F4PEP1_BATDJ
Mixed, incl. Protein import into peroxisome matrix, docking, and acetyl-CoA C-acyltransferase activity: F4NT43_BATDJ, F4NT45_BATDJ, F4NUX7_BATDJ, F4NV59_BATDJ, F4NVT3_BATDJ, F4NWW0_BATDJ, F4NXY2_BATDJ, F4P1R4_BATDJ, F4P1X7_BATDJ, F4P4K0_BATDJ, F4P5I7_BATDJ, F4P8H3_BATDJ, F4P8K4_BATDJ, F4PB35_BATDJ, F4PD09_BATDJ, F4PEP1_BATDJ
